One subsystem of EMBL GEMs Agarivorans gilvus WH0801, a genome-scale metabolic model of Agarivorans gilvus WH0801: 13 reactions and 11 genes.
The model file names no subsystems; reactions are grouped by the subsystem or pathway that their identifiers have in BiGG, VMH, KEGG or MetaCyc, so a group may be only a fragment of its pathway.

reaction | equation | compartment | EC | gene rule | PMID
Allantoate amidinohydrolase  reversible | Allantoate + H2O ⇌ (-)-Ureidoglycolate + Urea | cytosol | 3.5.3.4 | WP_055734783.1 | -
Phosphoribosylpyrophosphate synthetase | ATP + Alpha-D-Ribose 5-phosphate ⇌ AMP + H+ + 5-Phospho-alpha-D-ribose 1-diphosphate | cytosol | 2.7.6.1 | WP_083481507.1 | -
ATP phosphoribosyltransferase | ATP + 5-Phospho-alpha-D-ribose 1-diphosphate → Diphosphate + 1-(5-Phosphoribosyl)-ATP | cytosol | 2.4.2.17 | WP_055731909.1 | -
Phosphoribosyl-ATP pyrophosphatase | H2O + 1-(5-Phosphoribosyl)-ATP → H+ + Diphosphate + 1-(5-Phosphoribosyl)-AMP | cytosol | 3.6.1.31 | WP_055731915.1 | -
Phosphoribosyl-AMP cyclohydrolase | H2O + 1-(5-Phosphoribosyl)-AMP → 1-(5-Phosphoribosyl)-5-[(5-phosphoribosylamino)methylideneamino]imidazole-4-carboxamide | cytosol | 3.5.4.19 | WP_055731915.1 | -
1-(5-phosphoribosyl)-5-[(5-phosphoribosylamino)methylideneamino)imidazole-4-carboxamide isomerase | 1-(5-Phosphoribosyl)-5-[(5-phosphoribosylamino)methylideneamino]imidazole-4-carboxamide ⇌ 5-[(5-phospho-1-deoxyribulos-1-ylamino)methylideneamino]-1-(5-phosphoribosyl)imidazole-4-carboxamide | cytosol | 5.3.1.16 | WP_055731913.1 | -
Imidazole-glycerol-3-phosphate synthase | L-Glutamine + 5-[(5-phospho-1-deoxyribulos-1-ylamino)methylideneamino]-1-(5-phosphoribosyl)imidazole-4-carboxamide → 5-Amino-1-(5-Phospho-D-ribosyl)imidazole-4-carboxamide + D-erythro-1-(Imidazol-4-yl)glycerol 3-phosphate + L-Glutamate + H+ | cytosol | 4.1.3.- | WP_055731912.1 and WP_055731914.1 | -
Imidazoleglycerol-phosphate dehydratase | D-erythro-1-(Imidazol-4-yl)glycerol 3-phosphate → H2O + 3-(Imidazol-4-yl)-2-oxopropyl phosphate | cytosol | 4.2.1.19 | WP_083481490.1 | -
Histidinol-phosphate transaminase | L-Glutamate + 3-(Imidazol-4-yl)-2-oxopropyl phosphate → 2-Oxoglutarate + L-Histidinol phosphate | cytosol | 2.6.1.9 | WP_055731911.1 | -
Histidinol-phosphatase | H2O + L-Histidinol phosphate → L-Histidinol + Phosphate | cytosol | 3.1.3.15 | WP_083481490.1 | -
Histidinol dehydrogenase | H2O + L-Histidinol + 2 Nicotinamide adenine dinucleotide → 3 H+ + L-Histidine + 2 Nicotinamide adenine dinucleotide - reduced | cytosol | 1.1.1.23 | WP_055731910.1 | -
Histidase r | L-Histidine → Ammonium + Urocanate | cytosol | 4.3.1.3 | WP_055734178.1 | -
Urocanase | H2O + Urocanate → 4-Imidazolone-5-propanoate | cytosol | 4.2.1.49 | - | -

Subsystem: Histidine metabolism